# Phosphatidylinositol signaling system - Gloeophyllum trabeum
KEGG pathway gtr04070
Organism: Gloeophyllum trabeum (Eukaryotes > Fungi > Basidiomycetes > Agaricomycetes)
Derived from the reference map by orthology, which does not show that the pathway is active here.
Class: Environmental Information Processing > Signal transduction

Reactions
1D-myo-Inositol 3-phosphate => myo-Inositol. 1D-myo-Inositol 3-phosphate + H2O <=> myo-Inositol + Orthophosphate (R01187, EC 3.1.3.25). Catalysed by myo-inositol-1(or 4)-monophosphatase: GLOTRDRAFT_101913.
myo-Inositol + CDP-diacylglycerol => 1-Phosphatidyl-D-myo-inositol. CDP-diacylglycerol + myo-Inositol <=> CMP + 1-Phosphatidyl-D-myo-inositol (R01802, EC 2.7.8.11). Catalysed by CDP-diacylglycerol--inositol 3-phosphatidyltransferase: GLOTRDRAFT_110087.
1-Phosphatidyl-D-myo-inositol => 1,2-Diacyl-sn-glycerol + Inositol 1-phosphate. 1-Phosphatidyl-D-myo-inositol + H2O <=> Inositol 1-phosphate + 1,2-Diacyl-sn-glycerol (R03332, EC 3.1.4.11). Catalysed by phosphatidylinositol phospholipase C, delta: GLOTRDRAFT_140049, GLOTRDRAFT_50083.
Inositol 1-phosphate => myo-Inositol. Inositol 1-phosphate + H2O <=> myo-Inositol + Orthophosphate (R01185, EC 3.1.3.25). Catalysed by myo-inositol-1(or 4)-monophosphatase: GLOTRDRAFT_101913.
Phosphatidate => CDP-diacylglycerol. CTP + Phosphatidate <=> Diphosphate + CDP-diacylglycerol (R01799, EC 2.7.7.41). Catalysed by phosphatidate cytidylyltransferase: GLOTRDRAFT_39235.
1-Phosphatidyl-D-myo-inositol => 1-Phosphatidyl-1D-myo-inositol 4-phosphate. ATP + 1-Phosphatidyl-D-myo-inositol <=> ADP + 1-Phosphatidyl-1D-myo-inositol 4-phosphate (R03361, EC 2.7.1.67). Catalysed by phosphatidylinositol 4-kinase A: GLOTRDRAFT_114478; phosphatidylinositol 4-kinase type 2: GLOTRDRAFT_104978; phosphatidylinositol 4-kinase B: GLOTRDRAFT_72143.
1-Phosphatidyl-1D-myo-inositol 4-phosphate => 1-Phosphatidyl-D-myo-inositol 4,5-bisphosphate. ATP + 1-Phosphatidyl-1D-myo-inositol 4-phosphate <=> ADP + 1-Phosphatidyl-D-myo-inositol 4,5-bisphosphate (R03469, EC 2.7.1.68). Catalysed by 1-phosphatidylinositol-4-phosphate 5-kinase: GLOTRDRAFT_47223.
1-Phosphatidyl-D-myo-inositol 4,5-bisphosphate => D-myo-Inositol 1,4,5-trisphosphate + 1,2-Diacyl-sn-glycerol. 1-Phosphatidyl-D-myo-inositol 4,5-bisphosphate + H2O <=> D-myo-Inositol 1,4,5-trisphosphate + 1,2-Diacyl-sn-glycerol (R03435, EC 3.1.4.11). Catalysed by phosphatidylinositol phospholipase C, delta: GLOTRDRAFT_140049, GLOTRDRAFT_50083.
myo-Inositol 4-phosphate => myo-Inositol. myo-Inositol 4-phosphate + H2O <=> myo-Inositol + Orthophosphate (R01186, EC 3.1.3.25). Catalysed by myo-inositol-1(or 4)-monophosphatase: GLOTRDRAFT_101913.
1D-myo-Inositol 1,3,4,6-tetrakisphosphate => 1D-myo-Inositol 1,3,4,5,6-pentakisphosphate. ATP + 1D-myo-Inositol 1,3,4,6-tetrakisphosphate <=> ADP + 1D-myo-Inositol 1,3,4,5,6-pentakisphosphate (R03478, EC 2.7.1.140). Catalysed by inositol-polyphosphate multikinase: GLOTRDRAFT_137287.
1D-myo-Inositol 1,3,4,5,6-pentakisphosphate => Phytic acid. Phytic acid + ADP <=> 1D-myo-Inositol 1,3,4,5,6-pentakisphosphate + ATP (R05202, EC 2.7.1.158). Catalysed by inositol-pentakisphosphate 2-kinase: GLOTRDRAFT_56442.
Phytic acid => 1-Diphosinositol pentakisphosphate. ATP + Phytic acid <=> ADP + 1-Diphosinositol pentakisphosphate (R05799, EC 2.7.4.24). Catalysed by inositol-hexakisphosphate/diphosphoinositol-pentakisphosphate 1-kinase: GLOTRDRAFT_136149.
1-Diphosinositol pentakisphosphate => 1D-myo-Inositol 1,5-bis(diphosphate) 2,3,4,6-tetrakisphosphate. ATP + 1-Diphosinositol pentakisphosphate <=> ADP + 1D-myo-Inositol 1,5-bis(diphosphate) 2,3,4,6-tetrakisphosphate (R10548, EC 2.7.4.21). Catalysed by inositol-hexakisphosphate 5-kinase: GLOTRDRAFT_114269.
Phytic acid => 5-PP-InsP5. ATP + Phytic acid <=> ADP + 5-PP-InsP5 (R09087, EC 2.7.4.21). Catalysed by inositol-hexakisphosphate 5-kinase: GLOTRDRAFT_114269.
5-PP-InsP5 => 1D-myo-Inositol 1,5-bis(diphosphate) 2,3,4,6-tetrakisphosphate. ATP + 5-PP-InsP5 <=> ADP + 1D-myo-Inositol 1,5-bis(diphosphate) 2,3,4,6-tetrakisphosphate (R08964, EC 2.7.4.24). Catalysed by inositol-hexakisphosphate/diphosphoinositol-pentakisphosphate 1-kinase: GLOTRDRAFT_136149.
1D-myo-Inositol 1,3,4,5-tetrakisphosphate => 1D-myo-Inositol 1,3,4,5,6-pentakisphosphate. ATP + 1D-myo-Inositol 1,3,4,5-tetrakisphosphate <=> ADP + 1D-myo-Inositol 1,3,4,5,6-pentakisphosphate (R10953, EC 2.7.1.151). Catalysed by inositol-polyphosphate multikinase: GLOTRDRAFT_137287.
D-myo-Inositol 1,4,5-trisphosphate => 1D-myo-Inositol 1,4,5,6-tetrakisphosphate. ATP + D-myo-Inositol 1,4,5-trisphosphate <=> ADP + 1D-myo-Inositol 1,4,5,6-tetrakisphosphate (R05800, EC 2.7.1.151). Catalysed by inositol-polyphosphate multikinase: GLOTRDRAFT_137287.
1D-myo-Inositol 1,4,5,6-tetrakisphosphate => 1D-myo-Inositol 1,3,4,5,6-pentakisphosphate. ATP + 1D-myo-Inositol 1,4,5,6-tetrakisphosphate <=> ADP + 1D-myo-Inositol 1,3,4,5,6-pentakisphosphate (R05801, EC 2.7.1.151). Catalysed by inositol-polyphosphate multikinase: GLOTRDRAFT_137287.
1-Phosphatidyl-D-myo-inositol 4,5-bisphosphate => 1-Phosphatidyl-1D-myo-inositol 4-phosphate. 1-Phosphatidyl-D-myo-inositol 4,5-bisphosphate + H2O <=> 1-Phosphatidyl-1D-myo-inositol 4-phosphate + Orthophosphate (R04404, EC 3.1.3.36). Catalysed by inositol polyphosphate 5-phosphatase INPP5B/F: GLOTRDRAFT_49816, GLOTRDRAFT_50045; synaptojanin: GLOTRDRAFT_113896.
1-Phosphatidyl-1D-myo-inositol 3-phosphate => 1-Phosphatidyl-D-myo-inositol. 1-Phosphatidyl-1D-myo-inositol 3-phosphate + H2O <=> 1-Phosphatidyl-D-myo-inositol + Orthophosphate (R03363, EC 3.1.3.67). Catalysed by phosphatidylinositol-3,4,5-trisphosphate 3-phosphatase and dual-specificity protein phosphatase PTEN: GLOTRDRAFT_78720.
1-Phosphatidyl-D-myo-inositol => 1-Phosphatidyl-1D-myo-inositol 3-phosphate. ATP + 1-Phosphatidyl-D-myo-inositol <=> ADP + 1-Phosphatidyl-1D-myo-inositol 3-phosphate (R03362, EC 2.7.1.137). Catalysed by phosphatidylinositol 3-kinase: GLOTRDRAFT_79842.
1-Phosphatidyl-1D-myo-inositol 3-phosphate => 1-Phosphatidyl-1D-myo-inositol 3,5-bisphosphate. ATP + 1-Phosphatidyl-1D-myo-inositol 3-phosphate <=> ADP + 1-Phosphatidyl-1D-myo-inositol 3,5-bisphosphate (R05802, EC 2.7.1.150). Catalysed by 1-phosphatidylinositol-3-phosphate 5-kinase: GLOTRDRAFT_134891, GLOTRDRAFT_139979.
1-Phosphatidyl-1D-myo-inositol 3,5-bisphosphate => 1-Phosphatidyl-1D-myo-inositol 5-phosphate. 1-Phosphatidyl-1D-myo-inositol 3,5-bisphosphate + H2O <=> 1-Phosphatidyl-1D-myo-inositol 5-phosphate + Orthophosphate (R10928, EC 3.1.3.95). Catalysed by myotubularin-related protein 6/7/8: GLOTRDRAFT_114539.
Phosphatidylinositol-3,4,5-trisphosphate => 1-Phosphatidyl-D-myo-inositol 4,5-bisphosphate. Phosphatidylinositol-3,4,5-trisphosphate + H2O <=> 1-Phosphatidyl-D-myo-inositol 4,5-bisphosphate + Orthophosphate (R04513, EC 3.1.3.67). Catalysed by phosphatidylinositol-3,4,5-trisphosphate 3-phosphatase and dual-specificity protein phosphatase PTEN: GLOTRDRAFT_78720.
Phosphatidylinositol-3,4,5-trisphosphate => 1-Phosphatidyl-1D-myo-inositol 3,4-bisphosphate. Phosphatidylinositol-3,4,5-trisphosphate + H2O <=> 1-Phosphatidyl-1D-myo-inositol 3,4-bisphosphate + Orthophosphate (R09827, EC 3.1.3.36). Catalysed by inositol polyphosphate 5-phosphatase INPP5B/F: GLOTRDRAFT_49816, GLOTRDRAFT_50045; synaptojanin: GLOTRDRAFT_113896.
1-Phosphatidyl-1D-myo-inositol 4-phosphate => 1,2-Diacyl-sn-glycerol + 1D-myo-Inositol 1,4-bisphosphate. 1-Phosphatidyl-1D-myo-inositol 4-phosphate + H2O <=> 1D-myo-Inositol 1,4-bisphosphate + 1,2-Diacyl-sn-glycerol (R10952, EC 3.1.4.11). Catalysed by phosphatidylinositol phospholipase C, delta: GLOTRDRAFT_140049, GLOTRDRAFT_50083.
1-Phosphatidyl-1D-myo-inositol 4-phosphate => 1-Phosphatidyl-D-myo-inositol. 1-Phosphatidyl-1D-myo-inositol 4-phosphate + H2O <=> 1-Phosphatidyl-D-myo-inositol + Orthophosphate (R11680, EC 3.1.3.-). Catalysed by phosphatidylinositol 4-phosphatase: GLOTRDRAFT_53684; phosphatidylinositol 4-phosphatase: GLOTRDRAFT_114553.
1-Phosphatidyl-D-myo-inositol => 1-Phosphatidyl-1D-myo-inositol 5-phosphate. ATP + 1-Phosphatidyl-D-myo-inositol <=> ADP + 1-Phosphatidyl-1D-myo-inositol 5-phosphate (R10951, EC 2.7.1.150). Catalysed by 1-phosphatidylinositol-3-phosphate 5-kinase: GLOTRDRAFT_134891, GLOTRDRAFT_139979.

Other genes on the map
GLOTRDRAFT_130101: hypothetical protein [K02677; EC 2.7.11.13]
GLOTRDRAFT_65745: EF-hand [K02183]
GLOTRDRAFT_81359: EF-hand [K02183]
